# Cellular respiration > pyruvate oxidation > mitochondrial pyruvate dehydrogenase complex > component E1 heterodimer > subunit beta

Organism: Manihot esculenta
Source: MapMan bin assignment (MapMan store resource 540)

Genes assigned to this bin (2):
- LOC110621156 (pyruvate dehydrogenase E1 component subunit beta-1, mitochondrial)
- LOC110623688 (pyruvate dehydrogenase E1 component subunit beta-1, mitochondrial)

Identifier: 2.2.1.1.2
Parent bin: Cellular respiration > pyruvate oxidation > mitochondrial pyruvate dehydrogenase complex > component E1 heterodimer
